Glycerophospholipid metabolism in Porphyromonas cangingivalis JCM 15983
Subsystem of EMBL GEMs Porphyromonas cangingivalis JCM 15983, a genome-scale metabolic model of Porphyromonas cangingivalis JCM 15983. It holds 60 reactions and 5 genes.
The model file names no subsystems; reactions are grouped by the subsystem or pathway that their identifiers have in BiGG, VMH, KEGG or MetaCyc, so a group may be only a fragment of its pathway.

1. 2-acyl-glycerophospho-ethanolamine acyltransferase (n-C12:0) (2AGPEAT120)
   2-Acyl-sn-glycero-3-phosphoethanolamine (n-C12:0) + ATP + Dodecanoate (n-C12:0) => AMP + Phosphatidylethanolamine (didodecanoyl, n-C12:0) + Diphosphate  (cytosol)

2. 2-acyl-glycerophospho-ethanolamine acyltransferase (n-C14:0) (2AGPEAT140)
   2-Acyl-sn-glycero-3-phosphoethanolamine (n-C14:0) + ATP + Tetradecanoate (n-C14:0) => AMP + Phosphatidylethanolamine (ditetradecanoyl, n-C14:0) + Diphosphate  (cytosol)

3. 2-acyl-glycerophospho-ethanolamine acyltransferase (n-C14:1) (2AGPEAT141)
   2-Acyl-sn-glycero-3-phosphoethanolamine (n-C14:1) + ATP + Tetradecenoate (n-C14:1) => AMP + Phosphatidylethanolamine (ditetradec-7-enoyl, n-C14:1) + Diphosphate  (cytosol)

4. 2-acyl-glycerophospho-ethanolamine acyltransferase (n-C16:0) (2AGPEAT160), EC 2.3.1.40
   2-Acyl-sn-glycero-3-phosphoethanolamine (n-C16:0) + ATP + Hexadecanoate (n-C16:0) => AMP + Phosphatidylethanolamine (dihexadecanoyl, n-C16:0) + Diphosphate  (cytosol)

5. 2-acyl-glycerophospho-ethanolamine acyltransferase (n-C18:0) (2AGPEAT180), EC 2.3.1.40
   2-Acyl-sn-glycero-3-phosphoethanolamine (n-C18:0) + ATP + Octadecanoate (n-C18:0) => AMP + Phosphatidylethanolamine (dioctadecanoyl, n-C18:0) + Diphosphate  (cytosol)

6. 2-acyl-glycerophospho-ethanolamine acyltransferase (n-C18:1) (2AGPEAT181)
   2-Acyl-sn-glycero-3-phosphoethanolamine (n-C18:1) + ATP + Octadecenoate (n-C18:1) => AMP + Phosphatidylethanolamine (dioctadec-11-enoyl, n-C18:1) + Diphosphate  (cytosol)

7. 2-acyl-glycerophospho-glycerol acyltransferase (n-C14:1) (2AGPGAT141)
   2-Acyl-sn-glycero-3-phosphoglycerol (n-C14:1) + ATP + Tetradecenoate (n-C14:1) => AMP + Phosphatidylglycerol (ditetradec-7-enoyl, n-C14:1) + Diphosphate  (cytosol)

8. 2-acyl-glycerophospho-glycerol acyltransferase (n-C16:0) (2AGPGAT160)
   2-Acyl-sn-glycero-3-phosphoglycerol (n-C16:0) + ATP + Hexadecanoate (n-C16:0) => AMP + Phosphatidylglycerol (dihexadecanoyl, n-C16:0) + Diphosphate  (cytosol)

9. 2-acyl-glycerophospho-glycerol acyltransferase (n-C16:1) (2AGPGAT161)
   2-Acyl-sn-glycero-3-phosphoglycerol (n-C16:1) + ATP + Hexadecenoate (n-C16:1) => AMP + Phosphatidylglycerol (dihexadec-9-enoyl, n-C16:1) + Diphosphate  (cytosol)

10. 2-acyl-glycerophospho-glycerol acyltransferase (n-C18:0) (2AGPGAT180)
   2-Acyl-sn-glycero-3-phosphoglycerol (n-C18:0) + ATP + Octadecanoate (n-C18:0) => AMP + Phosphatidylglycerol (dioctadecanoyl, n-C18:0) + Diphosphate  (cytosol)

11. Diacylglycerol kinase (n-C14:0) (DAGK140)
   1,2-Diacyl-sn-glycerol (ditetradecanoyl, n-C14:0) + ATP => ADP + H+ + 1,2-ditetradecanoyl-sn-glycerol 3-phosphate  (cytosol)

12. CDP-diacylglycerol synthetase (n-C14:0) (DASYN140), EC 2.7.7.41
   CTP + H+ + 1,2-ditetradecanoyl-sn-glycerol 3-phosphate => CDP-1,2-ditetradecanoylglycerol + Diphosphate  (cytosol)
   Genes: WP_025838154.1 or WP_025838960.1

13. Phosphatidylglycerol synthase (n-C14:0) (PGSA140)
   CDP-1,2-ditetradecanoylglycerol + Glycerol 3-phosphate => CMP + H+ + Phosphatidylglycerophosphate (ditetradecanoyl, n-C14:0)  (cytosol)

14. Phosphatidylglycerol phosphate phosphatase (n-C14:0) (PGPP140)
   H2O + Phosphatidylglycerophosphate (ditetradecanoyl, n-C14:0) => Phosphatidylglycerol (ditetradecanoyl, n-C14:0) + Phosphate  (cytosol)

15. Diacylglycerol kinase (n-C16:0) (DAGK160), EC 2.7.1.107
   1,2-Diacyl-sn-glycerol (dihexadecanoyl, n-C16:0) + ATP => ADP + H+ + 1,2-dihexadecanoyl-sn-glycerol 3-phosphate  (cytosol)

16. CDP-diacylglycerol synthetase (n-C16:0) (DASYN160), EC 2.7.7.41
   CTP + H+ + 1,2-dihexadecanoyl-sn-glycerol 3-phosphate => CDP-1,2-dihexadecanoylglycerol + Diphosphate  (cytosol)
   Genes: WP_025838154.1 or WP_025838960.1

17. Phosphatidylglycerol synthase (n-C16:0) (PGSA160), EC 2.7.8.5
   CDP-1,2-dihexadecanoylglycerol + Glycerol 3-phosphate => CMP + H+ + Phosphatidylglycerophosphate (dihexadecanoyl, n-C16:0)  (cytosol)

18. Glycerol-3-phosphate acyltransferase (C12:0) (G3PAT120), EC 2.3.1.15
   Dodecanoyl-ACP (n-C12:0ACP) + Glycerol 3-phosphate => 1-dodecanoyl-sn-glycerol 3-phosphate + Acyl carrier protein  (cytosol)

19. 1-tetradecanoyl-sn-glycerol 3-phosphate O-acyltransferase (n-C12:0) (AGPAT120), EC 2.3.1.51
   1-dodecanoyl-sn-glycerol 3-phosphate + Dodecanoyl-ACP (n-C12:0ACP) => Acyl carrier protein + 1,2-didodecanoyl-sn-glycerol 3-phosphate  (cytosol)

20. CDP-diacylglycerol synthetase (n-C12:0) (DASYN120), EC 2.7.7.41
   CTP + H+ + 1,2-didodecanoyl-sn-glycerol 3-phosphate => CDP-1,2-didodecanoylglycerol + Diphosphate  (cytosol)
   Genes: WP_025838154.1 or WP_025838960.1

21. Phosphatidylglycerol synthase (n-C12:0) (PGSA120), EC 2.7.8.5
   CDP-1,2-didodecanoylglycerol + Glycerol 3-phosphate => CMP + H+ + Phosphatidylglycerophosphate (didodecanoyl, n-C12:0)  (cytosol)

22. Phosphatidylglycerol phosphate phosphatase (n-C14:0) (PGPP120), EC 3.1.3.27
   H2O + Phosphatidylglycerophosphate (didodecanoyl, n-C12:0) => Phosphatidylglycerol (didodecanoyl, n-C12:0) + Phosphate  (cytosol)

23. Glycerol-3-phosphate acyltransferase (C16:0) (G3PAT160), EC 2.3.1.15
   Glycerol 3-phosphate + Palmitoyl-ACP (n-C16:0ACP) => 1-hexadecanoyl-sn-glycerol 3-phosphate + Acyl carrier protein  (cytosol)

24. 1-hexadecanoyl-sn-glycerol 3-phosphate O-acyltransferase (n-C16:0) (AGPAT160), EC 2.3.1.51
   1-hexadecanoyl-sn-glycerol 3-phosphate + Palmitoyl-ACP (n-C16:0ACP) => Acyl carrier protein + 1,2-dihexadecanoyl-sn-glycerol 3-phosphate  (cytosol)
   Genes: WP_081775580.1

25. Glycerol-3-phosphate acyltransferase (C18:1) (G3PAT181), EC 2.3.1.15
   Glycerol 3-phosphate + Cis-octadec-11-enoyl-[acyl-carrier protein] (n-C18:1) => 1-octadec-11-enoyl-sn-glycerol 3-phosphate + Acyl carrier protein  (cytosol)

26. 1-octadec-7-enoyl-sn-glycerol 3-phosphate O-acyltransferase (n-C18:1) (AGPAT181), EC 2.3.1.51
   1-octadec-11-enoyl-sn-glycerol 3-phosphate + Cis-octadec-11-enoyl-[acyl-carrier protein] (n-C18:1) => Acyl carrier protein + 1,2-dioctadec-11-enoyl-sn-glycerol 3-phosphate  (cytosol)

27. CDP-diacylglycerol synthetase (n-C18:1) (DASYN181), EC 2.7.7.41
   CTP + H+ + 1,2-dioctadec-11-enoyl-sn-glycerol 3-phosphate => CDP-1,2-dioctadec-11-enoylglycerol + Diphosphate  (cytosol)
   Genes: WP_025838154.1 or WP_025838960.1

28. Phosphatidylglycerol synthase (n-C18:1) (PGSA181), EC 2.7.8.5
   CDP-1,2-dioctadec-11-enoylglycerol + Glycerol 3-phosphate => CMP + H+ + Phosphatidylglycerophosphate (dioctadec-11-enoyl, n-C18:1)  (cytosol)

29. Phosphatidylglycerol phosphate phosphatase (n-C18:1) (PGPP181), EC 3.1.3.27
   H2O + Phosphatidylglycerophosphate (dioctadec-11-enoyl, n-C18:1) => Phosphatidylglycerol (dioctadec-11-enoyl, n-C18:1) + Phosphate  (cytosol)

30. Phosphatidylserine syntase (n-C18:1) (PSSA181), EC 2.7.8.8
   CDP-1,2-dioctadec-11-enoylglycerol + L-Serine => CMP + H+ + Phosphatidylserine (dioctadec-11-enoyl, n-C18:1)  (cytosol)

31. Phosphatidylserine decarboxylase (n-C18:1) (PSD181), EC 4.1.1.65
   H+ + Phosphatidylserine (dioctadec-11-enoyl, n-C18:1) => CO2 + Phosphatidylethanolamine (dioctadec-11-enoyl, n-C18:1)  (cytosol)
   Genes: WP_025837811.1

32. Glycerol-3-phosphate dehydrogenase (NAD) (G3PD1), EC 1.1.1.94
   Glycerol 3-phosphate + NAD+ <=> Dihydroxyacetone phosphate + H+ + NADH  (cytosol)
   Genes: WP_036850657.1

33. Phosphatidylglycerol phosphate phosphatase (periplasm, n-C14:0) (PGPP140pp)
   H2O + Phosphatidylglycerophosphate (ditetradecanoyl, n-C14:0) => Phosphatidylglycerol (ditetradecanoyl, n-C14:0) + Phosphate  (periplasm)

34. Cardiolipin synthase (periplasmic, n-C14:0) (CLPNS140pp)
   2 Phosphatidylglycerol (ditetradecanoyl, n-C14:0) <=> Cardiolipin (tetratetradecanoyl, n-C14:0) + Glycerol  (periplasm)

35. Cardiolipin hydrolase (periplasm, n-C14:0) (CLPNH140pp)
   Cardiolipin (tetratetradecanoyl, n-C14:0) + H2O => H+ + 1,2-ditetradecanoyl-sn-glycerol 3-phosphate + Phosphatidylglycerol (ditetradecanoyl, n-C14:0)  (periplasm)

36. Phosphatidate phosphatase (periplasmic, n-C14:0) (PAPA140pp)
   H2O + 1,2-ditetradecanoyl-sn-glycerol 3-phosphate => 1,2-Diacyl-sn-glycerol (ditetradecanoyl, n-C14:0) + Phosphate  (periplasm)

37. Cardiolipin synthase (periplasmic, n-C16:0) (CLPNS160pp)
   2 Phosphatidylglycerol (dihexadecanoyl, n-C16:0) <=> Cardiolipin (tetrahexadecanoyl, n-C16:0) + Glycerol  (periplasm)

38. Cardiolipin hydrolase (periplasm, n-C16:0) (CLPNH160pp)
   Cardiolipin (tetrahexadecanoyl, n-C16:0) + H2O => H+ + 1,2-dihexadecanoyl-sn-glycerol 3-phosphate + Phosphatidylglycerol (dihexadecanoyl, n-C16:0)  (periplasm)

39. Phosphatidate phosphatase (periplasmic, n-C16:0) (PAPA160pp), EC 3.1.3.4
   H2O + 1,2-dihexadecanoyl-sn-glycerol 3-phosphate => 1,2-Diacyl-sn-glycerol (dihexadecanoyl, n-C16:0) + Phosphate  (periplasm)

40. Phospholipase A2 (phosphatidate, n-C16:0) (periplasm) (PLIPA2A160pp), EC 3.1.1.4
   H2O + 1,2-dihexadecanoyl-sn-glycerol 3-phosphate => 1-hexadecanoyl-sn-glycerol 3-phosphate + H+ + Hexadecanoate (n-C16:0)  (periplasm)

41. Lysophospholipase L1 (2-acylglycerophosphotidate, n-C16:0) (periplasm) (LPLIPAL1A160pp), EC 3.1.1.5
   1-hexadecanoyl-sn-glycerol 3-phosphate + H2O => Glycerol 3-phosphate + H+ + Hexadecanoate (n-C16:0)  (periplasm)

42. Phospholipase A1 (phosphatidylglycerol, n-C16:0) (periplasm) (PLIPA1G160pp)
   H2O + Phosphatidylglycerol (dihexadecanoyl, n-C16:0) => 2-Acyl-sn-glycero-3-phosphoglycerol (n-C16:0) + H+ + Hexadecanoate (n-C16:0)  (periplasm)

43. Phosphatidylglycerol phosphate phosphatase (periplasm, n-C16:0) (PGPP160pp), EC 3.1.3.27
   H2O + Phosphatidylglycerophosphate (dihexadecanoyl, n-C16:0) => Phosphatidylglycerol (dihexadecanoyl, n-C16:0) + Phosphate  (periplasm)

44. Phospholipase A1 (phosphatidylethanolamine, n-C12:0) (periplasm) (PLIPA1E120pp)
   H2O + Phosphatidylethanolamine (didodecanoyl, n-C12:0) => 2-Acyl-sn-glycero-3-phosphoethanolamine (n-C12:0) + Dodecanoate (n-C12:0) + H+  (periplasm)

45. Phospholipase A1 (phosphatidylethanolamine, n-C14:0) (periplasm) (PLIPA1E140pp)
   H2O + Phosphatidylethanolamine (ditetradecanoyl, n-C14:0) => 2-Acyl-sn-glycero-3-phosphoethanolamine (n-C14:0) + H+ + Tetradecanoate (n-C14:0)  (periplasm)

46. Phospholipase A1 (phosphatidylethanolamine, n-C14:1) (periplasm) (PLIPA1E141pp)
   H2O + Phosphatidylethanolamine (ditetradec-7-enoyl, n-C14:1) => 2-Acyl-sn-glycero-3-phosphoethanolamine (n-C14:1) + H+ + Tetradecenoate (n-C14:1)  (periplasm)

47. Phospholipase A1 (phosphatidylethanolamine, n-C16:0) (periplasm) (PLIPA1E160pp), EC 3.1.1.32
   H2O + Phosphatidylethanolamine (dihexadecanoyl, n-C16:0) => 2-Acyl-sn-glycero-3-phosphoethanolamine (n-C16:0) + H+ + Hexadecanoate (n-C16:0)  (periplasm)

48. Phospholipase A1 (phosphatidylethanolamine, n-C18:0) (periplasm) (PLIPA1E180pp), EC 3.1.1.32
   H2O + Phosphatidylethanolamine (dioctadecanoyl, n-C18:0) => 2-Acyl-sn-glycero-3-phosphoethanolamine (n-C18:0) + H+ + Octadecanoate (n-C18:0)  (periplasm)

49. Phospholipase A1 (phosphatidylethanolamine, n-C18:1) (periplasm) (PLIPA1E181pp)
   H2O + Phosphatidylethanolamine (dioctadec-11-enoyl, n-C18:1) => 2-Acyl-sn-glycero-3-phosphoethanolamine (n-C18:1) + H+ + Octadecenoate (n-C18:1)  (periplasm)

50. Phospholipase A1 (phosphatidylglycerol, n-C14:1) (periplasm) (PLIPA1G141pp)
   H2O + Phosphatidylglycerol (ditetradec-7-enoyl, n-C14:1) => 2-Acyl-sn-glycero-3-phosphoglycerol (n-C14:1) + H+ + Tetradecenoate (n-C14:1)  (periplasm)

51. Phospholipase A1 (phosphatidylglycerol, n-C16:1) (periplasm) (PLIPA1G161pp)
   H2O + Phosphatidylglycerol (dihexadec-9-enoyl, n-C16:1) => 2-Acyl-sn-glycero-3-phosphoglycerol (n-C16:1) + H+ + Hexadecenoate (n-C16:1)  (periplasm)

52. Phospholipase A1 (phosphatidylglycerol, n-C18:0) (periplasm) (PLIPA1G180pp)
   H2O + Phosphatidylglycerol (dioctadecanoyl, n-C18:0) => 2-Acyl-sn-glycero-3-phosphoglycerol (n-C18:0) + H+ + Octadecanoate (n-C18:0)  (periplasm)

53. Phospholipase A2 (phosphatidylethanolamine, n-C18:1) (periplasm) (PLIPA2E181pp)
   H2O + Phosphatidylethanolamine (dioctadec-11-enoyl, n-C18:1) => 1-Acyl-sn-glycero-3-phosphoethanolamine (n-C18:1) + H+ + Octadecenoate (n-C18:1)  (periplasm)

54. Lysophospholipase L1 (2-acylglycerophosphoethanolamine, n-C18:1) (periplasm) (LPLIPAL1E181pp)
   1-Acyl-sn-glycero-3-phosphoethanolamine (n-C18:1) + H2O => Sn-Glycero-3-phosphoethanolamine + H+ + Octadecenoate (n-C18:1)  (periplasm)

55. Phospholipase A2 (phosphatidylglycerol, n-C12:0) (periplasm) (PLIPA2G120pp)
   H2O + Phosphatidylglycerol (didodecanoyl, n-C12:0) => 1-Acyl-sn-glycero-3-phosphoglycerol (n-C12:0) + Dodecanoate (n-C12:0) + H+  (periplasm)

56. Lysophospholipase L1 (2-acylglycerophosphoglycerol, n-C12:0) (periplasm) (LPLIPAL1G120pp)
   1-Acyl-sn-glycero-3-phosphoglycerol (n-C12:0) + H2O => Dodecanoate (n-C12:0) + Glycerophosphoglycerol + H+  (periplasm)

57. Glycerophosphodiester phosphodiesterase (Glycerophosphoglycerol) (GPDDA4pp), EC 3.1.4.46
   Glycerophosphoglycerol + H2O => Glycerol + Glycerol 3-phosphate + H+  (periplasm)

58. Phospholipase A2 (phosphatidylglycerol, n-C18:1) (periplasm) (PLIPA2G181pp)
   H2O + Phosphatidylglycerol (dioctadec-11-enoyl, n-C18:1) => 1-Acyl-sn-glycero-3-phosphoglycerol (n-C18:1) + H+ + Octadecenoate (n-C18:1)  (periplasm)

59. Lysophospholipase L1 (2-acylglycerophosphoglycerol, n-C18:1) (periplasm) (LPLIPAL1G181pp)
   1-Acyl-sn-glycero-3-phosphoglycerol (n-C18:1) + H2O => Glycerophosphoglycerol + H+ + Octadecenoate (n-C18:1)  (periplasm)

60. Sulfite reductase (SO3R)
   5 H+ + 3 NADH + Sulfite => 3 H2O + Hydrogen sulfide + 3 NAD+  (cytosol)